MapMan bin: Protein biosynthesis > ribosome biogenesis > rRNA biosynthesis > ITS1 rRNA removal > pre-rRNA processing endonuclease (NOB1)
Species: Oryza sativa Japonica Group
Database: MapMan bin assignment (MapMan store resource 541)
Identifier: 17.1.1.8.3
Parent bin: Protein biosynthesis > ribosome biogenesis > rRNA biosynthesis > ITS1 rRNA removal

Genes assigned to this bin (1):
- LOC4328064 (RNA-binding NOB1-like protein)
